Tetrahydrofolate interconversion in Halanaeroarchaeum sulfurireducens

Class: One-carbon metabolism. Proteins placed by automatic annotation (unreviewed entries).

Member: glycine hydroxymethyltransferase (EC 2.1.2.1). Genes: glyA (HLASF_1391, A0A0F7PCH2)
  (6R)-5,10-methylene-5,6,7,8-tetrahydrofolate + glycine + H2O = (6S)-5,6,7,8-tetrahydrofolate + L-serine [RHEA:15481]
Member: formate--tetrahydrofolate ligase (EC 6.3.4.3). Genes: fhs (HLASF_2049, A0A0F7PBG5)
  (6S)-5,6,7,8-tetrahydrofolate + formate + ATP = (6R)-10-formyltetrahydrofolate + ADP + phosphate [RHEA:20221]
Member: methenyltetrahydrofolate cyclohydrolase (EC 3.5.4.9); methylenetetrahydrofolate dehydrogenase (NADP(+)) (EC 1.5.1.5). Genes: folD (HLASF_1392, A0A0F7P9Q7)
  (6R)-5,10-methenyltetrahydrofolate + H2O = (6R)-10-formyltetrahydrofolate + H(+) [RHEA:23700]
  (6R)-5,10-methylene-5,6,7,8-tetrahydrofolate + NADP(+) = (6R)-5,10-methenyltetrahydrofolate + NADPH [RHEA:22812]
